A KEGG organism pathway
Organism: Bartonella heixiaziensis (Prokaryotes > Bacteria > Alphaproteobacteria > Bartonella)
Projected from a reference pathway through KEGG orthologs, so not all of it need apply to this organism.
Only part of this genome's gene assignments is listed here.

Reactions:
L-Glutamate => L-Glutamyl 5-phosphate. ATP + L-Glutamate <=> ADP + L-Glutamyl 5-phosphate (R00239, EC 2.7.2.11). Catalysed by glutamate 5-kinase: proB (ACRPOS_000225).
Carboxyspermidine => Spermidine. Carboxyspermidine <=> Spermidine + CO2 (R09081, EC 4.1.1.96). Catalysed by carboxynorspermidine decarboxylase: ACRPOS_008465.
Creatinine <=> Creatine. Creatinine + H2O <=> Creatine (R01884, EC 3.5.2.10). Catalysed by creatinine amidohydrolase: ACRPOS_006435.
Carboxynorspermidine => Norspermidine. Carboxynorspermidine <=> Norspermidine + CO2 (R09082, EC 4.1.1.96). Catalysed by carboxynorspermidine decarboxylase: ACRPOS_008465.

The pathway described above: Arginine and proline metabolism - Bartonella heixiaziensis
KEGG pathway bhx00330
Class: Metabolism > Amino acid metabolism
